Pathway: Valine, leucine and isoleucine degradation - Sulfurimonas autotrophica
KEGG pathway sua00280
Organism: Sulfurimonas autotrophica (Prokaryotes > Bacteria > Campylobacterota > Sulfurimonas)
Projected from a reference pathway through KEGG orthologs, so not all of it need apply to this organism.
Class: Metabolism > Amino acid metabolism

## Reactions
  L-Leucine <=> 4-Methyl-2-oxopentanoate. L-Leucine + 2-Oxoglutarate <=> 4-Methyl-2-oxopentanoate + L-Glutamate (R01090, EC 2.6.1.42). Catalysed by branched-chain amino acid aminotransferase: Saut_1862.
  Enzyme N6-(dihydrolipoyl)lysine => Enzyme N6-(lipoyl)lysine. Enzyme N6-(dihydrolipoyl)lysine + NAD+ <=> Enzyme N6-(lipoyl)lysine + NADH + H+ (R07618, EC 1.8.1.4). Catalysed by dihydrolipoyl dehydrogenase: Saut_0554, Saut_0486.
  L-Valine <=> 3-Methyl-2-oxobutanoic acid. L-Valine + 2-Oxoglutarate <=> 3-Methyl-2-oxobutanoic acid + L-Glutamate (R01214, EC 2.6.1.42). Catalysed by branched-chain amino acid aminotransferase: Saut_1862.
  L-Isoleucine <=> (S)-3-Methyl-2-oxopentanoic acid. L-Isoleucine + 2-Oxoglutarate <=> (S)-3-Methyl-2-oxopentanoic acid + L-Glutamate (R02199, EC 2.6.1.42). Catalysed by branched-chain amino acid aminotransferase: Saut_1862.
